MapMan bin: Protein modification > cysteine disulfide formation
Species: Cenchrus purpureus
Database: MapMan bin assignment (PLAZA 5.0)
Identifier: 18.12
Parent bin: Protein modification
Child terms with annotated genes: Protein modification > cysteine disulfide formation > endoplasmic reticulum (21); Protein modification > cysteine disulfide formation > chloroplast (9); Protein modification > cysteine disulfide formation > mitochondrion (8); Protein modification > cysteine disulfide formation > apoplast (4)

Protein modification > cysteine disulfide formation > endoplasmic reticulum (21):
GWHGAORA039262, GWHGAORA059410, GWHGAORA008816, GWHGAORA023954, GWHGAORA051050, GWHGAORA047818, GWHGAORA059390, GWHGAORA064491, GWHGAORA061709, GWHGAORA042592, GWHGAORA055603, GWHGAORA061692, GWHGAORA039234, GWHGAORA042253, GWHGAORA007950, GWHGAORA064101, GWHGAORA027181, GWHGAORA017230, GWHGAORA011040, GWHGAORA027182, GWHGAORA022990

Protein modification > cysteine disulfide formation > chloroplast (9):
GWHGAORA014915, GWHGAORA058010, GWHGAORA014965, GWHGAORA054299, GWHGAORA026114, GWHGAORA058028, GWHGAORA047862, GWHGAORA007907, GWHGAORA065355

Protein modification > cysteine disulfide formation > mitochondrion (8):
GWHGAORA022174, GWHGAORA024613, GWHGAORA026661, GWHGAORA054989, GWHGAORA054992, GWHGAORA059934, GWHGAORA059975, GWHGAORA062395

Protein modification > cysteine disulfide formation > apoplast (4):
GWHGAORA038757, GWHGAORA064117, GWHGAORA003796, GWHGAORA003814
